EMBL GEMs Rickettsia amblyommatis Ac37: Fatty Acid Metabolism
Organism: Rickettsia amblyommatis Ac37
6 reactions and 1 gene.
The model file names no subsystems; reactions are grouped by the subsystem or pathway that their identifiers have in BiGG, VMH, KEGG or MetaCyc, so a group may be only a fragment of its pathway.

- H+ + NADPH + O2 + Palmitoyl-CoA (n-C16:0CoA) => 2 H2O + Hexadecenoyl-CoA (n-C16:1CoA) + NADP+ in the cytosol. Palmitoyl CoA desaturase  n C160CoA   n C161CoA (EC 1.14.19.1), encoded by WP_014391749.1.
- H+ + NADPH + O2 + Stearoyl-CoA (n-C18:0CoA) => 2 H2O + NADP+ + Octadecenoyl-CoA (n-C18:1CoA) in the cytosol. Stearoyl CoA desaturase  n C180CoA   n C181CoA (EC 1.14.19.1), encoded by WP_014391749.1.
- ATP + 9 CoA + 7 FAD + 8 H2O + 8 NAD+ + Octadecenoate (n-C18:1) => 9 Acetyl-CoA + AMP + 7 FADH2 + 8 H+ + 8 NADH + Diphosphate in the cytosol. FAO10, no gene assigned.
- H2O + Phosphatidylethanolamine (dihexadecanoyl, n-C16:0) => 2-Acyl-sn-glycero-3-phosphoethanolamine (n-C16:0) + H+ + Hexadecanoate (n-C16:0) in the cytosol. PLIPA1E160 (EC 3.1.1.32), no gene assigned.
- H2O + Phosphatidylethanolamine (dioctadecanoyl, n-C18:0) => 2-Acyl-sn-glycero-3-phosphoethanolamine (n-C18:0) + H+ + Octadecanoate (n-C18:0) in the cytosol. PLIPA1E180 (EC 3.1.1.32), no gene assigned.
- 3 H+ + Malonyl-CoA + 2 NADPH + Octadecanoate (n-C18:0) => CO2 + CoA + H2O + 2 NADP+ + Arachidic acid in the cytosol. FAS200, no gene assigned.